# Limonene and pinene degradation - Ktedonosporobacter rubrisoli
KEGG pathway kbs00903
Organism: Ktedonosporobacter rubrisoli (Prokaryotes > Bacteria > Chloroflexota > Ktedonosporobacter)
Genes are placed on KEGG's reference pathway by orthology. The organism may not use every step.
Class: Metabolism > Metabolism of terpenoids and polyketides

Reactions
* (3S,6R)-6-Isopropenyl-3-methyl-2-oxo-oxepanone => (5R)-6-Hydroxy-5-isopropenyl-2-methylhexanoate. (3S,6R)-6-Isopropenyl-3-methyl-2-oxo-oxepanone + H2O <=> (5R)-6-Hydroxy-5-isopropenyl-2-methylhexanoate (R06391, EC 3.1.1.83). Catalysed by epsilon-lactone hydrolase: EPA93_02640.
* (4R,7R)-4-Isopropenyl-7-methyl-2-oxo-oxepanone => (3R)-6-Hydroxy-3-isopropenyl-heptanoate. (4R,7R)-4-Isopropenyl-7-methyl-2-oxo-oxepanone + H2O <=> (3R)-6-Hydroxy-3-isopropenyl-heptanoate (R06390, EC 3.1.1.83). Catalysed by epsilon-lactone hydrolase: EPA93_02640.
* Perillyl aldehyde => Perillic acid. Perillyl aldehyde + H2O + NAD+ <=> Perillic acid + NADH + H+ (R06366, EC 1.2.1.3). Catalysed by aldehyde dehydrogenase (NAD+): EPA93_42655.
* (3S,6S)-6-Isopropenyl-3-methyl-2-oxo-oxepanone => (5S)-6-Hydroxy-5-isopropenyl-2-methylhexanoate. (3S,6S)-6-Isopropenyl-3-methyl-2-oxo-oxepanone + H2O <=> (5S)-6-Hydroxy-5-isopropenyl-2-methylhexanoate (R06393, EC 3.1.1.83). Catalysed by epsilon-lactone hydrolase: EPA93_02640.
* (4S,7R)-4-Isopropenyl-7-methyl-2-oxo-oxepanone => (3S)-6-Hydroxy-3-isopropenyl-heptanoate. (4S,7R)-4-Isopropenyl-7-methyl-2-oxo-oxepanone + H2O <=> (3S)-6-Hydroxy-3-isopropenyl-heptanoate (R06392, EC 3.1.1.83). Catalysed by epsilon-lactone hydrolase: EPA93_02640.
